DTDP-L-rhamnose biosynthesis in Vibrio cholerae

Class: Carbohydrate biosynthesis. Proteins placed by automatic annotation (unreviewed entries).

Member: dTDP-4-dehydrorhamnose 3,5-epimerase (EC 5.1.3.13). Genes: rmlC (Q06B94)
  dTDP-4-dehydro-6-deoxy-alpha-D-glucose = dTDP-4-dehydro-beta-L-rhamnose [RHEA:16969]
Member: dTDP-4-dehydrorhamnose reductase (EC 1.1.1.133). Genes: rmlD (Q06B95)
  dTDP-beta-L-rhamnose + NADP(+) = dTDP-4-dehydro-beta-L-rhamnose + NADPH + H(+) [RHEA:21796]
